# Solute transport > carrier-mediated transport > CDF superfamily > CaCA family > cation antiporter (CAX)

Organism: Aquilegia oxysepala
Source: MapMan bin assignment (PLAZA 5.0)

Genes assigned to this bin (4):
Aqoxy4G02580, Aqoxy7G04199, Aqoxy2G00909, Aqoxy168s005

Identifier: 24.2.9.1.1
Parent bin: Solute transport > carrier-mediated transport > CDF superfamily > CaCA family
